A KEGG organism pathway
Organism: Candidatus Enterovibrio altilux (Prokaryotes > Bacteria > other Gammaproteobacteria > Enterovibrio)
Genes are placed on KEGG's reference pathway by orthology. The organism may not use every step.

[Reactions]
  Pyruvate => (S)-2-Acetolactate. (S)-2-Acetolactate + CO2 <=> 2 Pyruvate (R00226, EC 2.2.1.6). Catalysed by acetolactate synthase I/II/III large subunit: BTN50_1202.
  Itaconate <=> Itaconyl-CoA. ATP + Itaconate + CoA <=> ADP + Orthophosphate + Itaconyl-CoA (R02404, EC 6.2.1.5). Catalysed by succinyl-CoA synthetase alpha subunit: BTN50_1982; succinyl-CoA synthetase beta subunit: BTN50_1981.

This pathway is C5-Branched dibasic acid metabolism - Candidatus Enterovibrio altilux.
KEGG pathway elux00660
Class: Metabolism > Carbohydrate metabolism
